Hydrogen sulfide biosynthesis in Litorimonas taeanensis

Class: Sulfur metabolism. Proteins placed by automatic annotation (unreviewed entries).

Sub-pathway: sulfite from sulfate
Step 1 of 3: sulfate adenylyltransferase (EC 2.7.7.4). Genes: cysD (DES40_1998, A0A420WDU8)
  sulfate + ATP + H(+) = adenosine 5'-phosphosulfate + diphosphate [RHEA:18133]
Step 1 of 3: sulfate adenylyltransferase (EC 2.7.7.4); adenylyl-sulfate kinase (EC 2.7.1.25). Genes: cysN (DES40_1997, A0A420WDY6)
  sulfate + ATP + H(+) = adenosine 5'-phosphosulfate + diphosphate [RHEA:18133]
  adenosine 5'-phosphosulfate + ATP = 3'-phosphoadenylyl sulfate + ADP + H(+) [RHEA:24152]
